Taurine and hypotaurine metabolism in unclassified Ruminococcus (metagenomic species pangenome msp_2006)
Subsystem of Gut microbiome atlas model msp_2006, a genome-scale metabolic model of unclassified Ruminococcus (metagenomic species pangenome msp_2006). It holds 3 reactions.
The model file names no subsystems; reactions are grouped by the subsystem or pathway that their identifiers have in BiGG, VMH, KEGG or MetaCyc, so a group may be only a fragment of its pathway.

reaction | equation | compartment | EC | gene rule | PMID
rxn00173: Acetyl-CoA:orthophosphate acetyltransferase | Phosphate + Acetyl-CoA + H+ ⇌ CoA + Acetylphosphate | cytosol | 2.3.1.8 | - | -
rxn00225: ATP:acetate phosphotransferase | ADP + Acetylphosphate → ATP + Acetate + H+ | cytosol | 2.7.2.1, 2.7.2.15 | - | -
rxn01758 | H2O + NAD + 3-Sulfinoalanine → NADH + H+ + L-Cysteate | cytosol | - | - | -